Ether lipid metabolism - Torulaspora delbrueckii
KEGG pathway tdl00565
Organism: Torulaspora delbrueckii (Eukaryotes > Fungi > Ascomycetes > Saccharomycetes)
Genes are placed on KEGG's reference pathway by orthology. The organism may not use every step.
Class: Metabolism > Lipid metabolism

[Reactions]
  O-1-Alk-1-enyl-2-acyl-sn-glycero-3-phosphoethanolamine => 1-(1-Alkenyl)-sn-glycero-3-phosphoethanolamine. O-1-Alk-1-enyl-2-acyl-sn-glycero-3-phosphoethanolamine + H2O <=> 1-(1-Alkenyl)-sn-glycero-3-phosphoethanolamine + Carboxylate (R07379, EC 3.1.1.4). Catalysed by TAG lipase / steryl ester hydrolase / phospholipase A2 / LPA acyltransferase: TDEL0B02320 (TDEL_0B02320).
  O-1-Alk-1-enyl-2-acyl-sn-glycero-3-phosphoethanolamine => 2-Acyl-1-(1-alkenyl)-sn-glycero-3-phosphate. O-1-Alk-1-enyl-2-acyl-sn-glycero-3-phosphoethanolamine + H2O <=> 2-Acyl-1-(1-alkenyl)-sn-glycero-3-phosphate + Ethanolamine (R07385, EC 3.1.4.4). Catalysed by phospholipase D1/2: TDEL0D01270 (TDEL_0D01270).
  1-Alkyl-2-acetyl-sn-glycerol => 2-Acetyl-1-alkyl-sn-glycero-3-phosphocholine. CDP-choline + 1-Alkyl-2-acetyl-sn-glycerol <=> CMP + 2-Acetyl-1-alkyl-sn-glycero-3-phosphocholine (R04321, EC 2.7.8.2). Catalysed by diacylglycerol cholinephosphotransferase: TDEL0B05000 (TDEL_0B05000).
  1-Organyl-2-lyso-sn-glycero-3-phosphocholine => 2-Acetyl-1-alkyl-sn-glycero-3-phosphocholine. Acetyl-CoA + 1-Organyl-2-lyso-sn-glycero-3-phosphocholine <=> CoA + 2-Acetyl-1-alkyl-sn-glycero-3-phosphocholine (R03437, EC 2.3.1.67). Catalysed by lysophospholipid acyltransferase: TDEL0G04050 (TDEL_0G04050).
  1-Radyl-2-acyl-sn-glycero-3-phosphocholine => 1-Organyl-2-lyso-sn-glycero-3-phosphocholine. 1-Radyl-2-acyl-sn-glycero-3-phosphocholine + H2O <=> 1-Organyl-2-lyso-sn-glycero-3-phosphocholine + Carboxylate (R07387, EC 3.1.1.4). Catalysed by TAG lipase / steryl ester hydrolase / phospholipase A2 / LPA acyltransferase: TDEL0B02320.
  1-Alkyl-2-acylglycerol => 1-Radyl-2-acyl-sn-glycero-3-phosphocholine. 1-Alkyl-2-acylglycerol + CDP-choline <=> 1-Radyl-2-acyl-sn-glycero-3-phosphocholine + CMP (R07389, EC 2.7.8.2). Catalysed by diacylglycerol cholinephosphotransferase: TDEL0B05000.
  O-Alkylglycerone phosphate => 1-Alkyl-sn-glycero-3-phosphate. 1-Alkyl-sn-glycero-3-phosphate + NADP+ <=> O-Alkylglycerone phosphate + NADPH + H+ (R04360, EC 1.1.1.101). Catalysed by 1-acylglycerone phosphate reductase: TDEL0C04550 (TDEL_0C04550), TDEL0E00280 (TDEL_0E00280).
